External stimuli response > light > UV-A/blue light > cryptochrome-mediated photoperception
Petunia axillaris, MapMan bin assignment (PLAZA 5.0)

Identifier: 26.1.2.1
Parent bin: External stimuli response > light > UV-A/blue light
Child terms with annotated genes: External stimuli response > light > UV-A/blue light > cryptochrome-mediated photoperception > cryptochrome photoreceptor (CRY) (3); External stimuli response > light > UV-A/blue light > cryptochrome-mediated photoperception > transcriptional regulator (CIB) (21); External stimuli response > light > UV-A/blue light > cryptochrome-mediated photoperception > cryptochrome-signalling inhibitor (BIC) (2)

External stimuli response > light > UV-A/blue light > cryptochrome-mediated photoperception > cryptochrome photoreceptor (CRY) (3):
Peaxi162Scf00543g00216, Peaxi162Scf00213g01024, Peaxi162Scf00392g00518

External stimuli response > light > UV-A/blue light > cryptochrome-mediated photoperception > transcriptional regulator (CIB) (21):
Peaxi162Scf00003g04241 Peaxi162Scf00008g03526 Peaxi162Scf00015g01031 Peaxi162Scf00016g00625 Peaxi162Scf00017g02115 Peaxi162Scf00026g00312 Peaxi162Scf00054g00047 Peaxi162Scf00171g01120 Peaxi162Scf00188g00813 Peaxi162Scf00209g00932 Peaxi162Scf00285g00230 Peaxi162Scf00286g00828 Peaxi162Scf00358g01213 Peaxi162Scf00378g00416 Peaxi162Scf00564g00212 Peaxi162Scf00634g00326 Peaxi162Scf00753g00435 Peaxi162Scf00980g00018 Peaxi162Scf01064g00013 Peaxi162Scf01133g00017 Peaxi162Scf01161g00122

External stimuli response > light > UV-A/blue light > cryptochrome-mediated photoperception > cryptochrome-signalling inhibitor (BIC) (2):
Peaxi162Scf00290g00064, Peaxi162Scf00003g00510
